Fatty acid beta-oxidation in Pseudoalteromonas porphyrae

Class: Lipid metabolism. Proteins placed by automatic annotation (unreviewed entries).

Member: long-chain-acyl-CoA dehydrogenase (EC 1.3.8.8); medium-chain acyl-CoA dehydrogenase (EC 1.3.8.7). Genes: ADS77_17215 (A0A0N1EI79), ADS77_09445 (A0A0N1EK23), fadE (ADS77_10165, A0A0N1MUW9)
  a long-chain 2,3-saturated fatty acyl-CoA + oxidized [electron-transfer flavoprotein] + H(+) = a long-chain (2E)-enoyl-CoA + reduced [electron-transfer flavoprotein] [RHEA:17721]
  a medium-chain 2,3-saturated fatty acyl-CoA + oxidized [electron-transfer flavoprotein] + H(+) = a medium-chain (2E)-enoyl-CoA + reduced [electron-transfer flavoprotein] [RHEA:14477]
Member: acetyl-CoA C-acyltransferase (EC 2.3.1.16). Genes: fadA (ADS77_18935, A0A0N0LUF4), fadI (ADS77_14100, A0A0N0LYI7)
  an acyl-CoA + acetyl-CoA = a 3-oxoacyl-CoA + CoA [RHEA:21564]
Member: 3-hydroxyacyl-CoA dehydrogenase (EC 1.1.1.35). Genes: fadB (ADS77_18930, A0A0N1EF10), fadJ (ADS77_14095, A0A0N1MS44)
  a (3S)-3-hydroxyacyl-CoA + NAD(+) = a 3-oxoacyl-CoA + NADH + H(+) [RHEA:22432]
